Vitamin B6 metabolism - Pantoea agglomerans C410P1
KEGG pathway pagc00750
Organism: Pantoea agglomerans C410P1 (Prokaryotes > Bacteria > Enterobacteria > Pantoea)
Genes are placed on KEGG's reference pathway by orthology. The organism may not use every step.
Class: Metabolism > Metabolism of cofactors and vitamins

Pyridoxal phosphate biosynthesis, erythrose-4P => pyridoxal-P (module M00124, partly present)
Step 1: D-Erythrose 4-phosphate <=> 4-Phospho-D-erythronate. D-Erythrose 4-phosphate + NAD+ + H2O <=> 4-Phospho-D-erythronate + NADH + H+ (R01825, EC 1.2.1.72). Catalysed by D-erythrose 4-phosphate dehydrogenase: BEE12_03305.
Step 2: 4-Phospho-D-erythronate <=> 2-Oxo-3-hydroxy-4-phosphobutanoate. Reaction R04210. No gene is listed for this step.
Step 3: 2-Oxo-3-hydroxy-4-phosphobutanoate <=> O-Phospho-4-hydroxy-L-threonine. O-Phospho-4-hydroxy-L-threonine + 2-Oxoglutarate <=> 2-Oxo-3-hydroxy-4-phosphobutanoate + L-Glutamate (R05085, EC 2.6.1.52). Catalysed by phosphoserine aminotransferase: BEE12_13445.
Step 4: O-Phospho-4-hydroxy-L-threonine => 2-Amino-3-oxo-4-phosphonooxybutyrate. O-Phospho-4-hydroxy-L-threonine + NAD+ <=> 2-Amino-3-oxo-4-phosphonooxybutyrate + NADH + H+ (R05681, EC 1.1.1.262). Catalysed by 4-hydroxythreonine-4-phosphate dehydrogenase: BEE12_10190.
Step 5: 2-Amino-3-oxo-4-phosphonooxybutyrate => 3-Amino-2-oxopropyl phosphate. 2-Amino-3-oxo-4-phosphonooxybutyrate <=> 3-Amino-2-oxopropyl phosphate + CO2 (R07406, EC 1.1.1.262). Catalysed by 4-hydroxythreonine-4-phosphate dehydrogenase: BEE12_10190.
Step 6: 3-Amino-2-oxopropyl phosphate => Pyridoxine phosphate. 3-Amino-2-oxopropyl phosphate + 1-Deoxy-D-xylulose 5-phosphate <=> Pyridoxine phosphate + Orthophosphate + 2 H2O (R05838, EC 2.6.99.2). Catalysed by pyridoxine 5-phosphate synthase: BEE12_02200.
Step 7: Pyridoxine phosphate => Pyridoxal phosphate. Pyridoxine phosphate + Oxygen <=> Hydrogen peroxide + Pyridoxal phosphate (R00278, EC 1.4.3.5). Catalysed by pyridoxamine 5'-phosphate oxidase: BEE12_15785, BEE12_23320.

Further reactions
* O-Phospho-4-hydroxy-L-threonine => 4-Hydroxy-L-threonine. O-Phospho-4-hydroxy-L-threonine + H2O <=> 4-Hydroxy-L-threonine + Orthophosphate (R05086, EC 4.2.3.1). Catalysed by threonine synthase: BEE12_10065.
* Pyridoxine <=> Pyridoxal. Pyridoxine + NADP+ <=> Pyridoxal + NADPH + H+ (R01708, EC 1.1.1.65). Catalysed by pyridoxine 4-dehydrogenase: BEE12_21450.
* Pyridoxal => Pyridoxal phosphate. ATP + Pyridoxal <=> ADP + Pyridoxal phosphate (R00174, EC 2.7.1.35). Catalysed by pyridoxine kinase: BEE12_15795.
* Pyridoxine <=> Pyridoxal. Pyridoxine + Oxygen <=> Pyridoxal + Hydrogen peroxide (R01711, EC 1.4.3.5). Catalysed by pyridoxamine 5'-phosphate oxidase: BEE12_15785, BEE12_23320.
* Pyridoxine => Pyridoxine phosphate. ATP + Pyridoxine <=> ADP + Pyridoxine phosphate (R01909, EC 2.7.1.35). Catalysed by pyridoxine kinase: BEE12_15795.
* Pyridoxamine phosphate => Pyridoxal phosphate. Pyridoxamine phosphate + H2O + Oxygen <=> Pyridoxal phosphate + Ammonia + Hydrogen peroxide (R00277, EC 1.4.3.5). Catalysed by pyridoxamine 5'-phosphate oxidase: BEE12_15785, BEE12_23320.
* Pyridoxamine <=> Pyridoxal. Pyridoxamine + H2O + Oxygen <=> Pyridoxal + Ammonia + Hydrogen peroxide (R01710, EC 1.4.3.5). Catalysed by pyridoxamine 5'-phosphate oxidase: BEE12_15785, BEE12_23320.
* Pyridoxamine => Pyridoxamine phosphate. ATP + Pyridoxamine <=> ADP + Pyridoxamine phosphate (R02493, EC 2.7.1.35). Catalysed by pyridoxine kinase: BEE12_15795.

Compounds on the reference map, across all species
Pyridoxal phosphate; L-Glutamine; D-Ribose 5-phosphate; D-Glyceraldehyde 3-phosphate; Succinate semialdehyde; Pyridoxal; Glycolaldehyde; D-Erythrose 4-phosphate; Pyridoxine; Pyridoxamine; Pyridoxine phosphate; Pyridoxamine phosphate; 4-Pyridoxate; 4-Pyridoxolactone; 2-(Acetamidomethylene)succinate; 3-Hydroxy-2-methylpyridine-5-carboxylate; 4-Phospho-D-erythronate; 2-(Hydroxymethyl)-4-oxobutanoate; 3-Hydroxy-2-methylpyridine-4,5-dicarboxylate; 2-(Hydroxymethyl)-3-(acetamidomethylene)succinate; 3-Hydroxy-4-hydroxymethyl-2-methylpyridine-5-carboxylate; 2-Methyl-3-hydroxy-5-formylpyridine-4-carboxylate; Isopyridoxal; 5-Pyridoxolactone; 2-Oxo-3-hydroxy-4-phosphobutanoate; O-Phospho-4-hydroxy-L-threonine; 4-Hydroxy-L-threonine; 2-Amino-3-oxo-4-phosphonooxybutyrate; 3-Amino-2-oxopropyl phosphate

Related pathways
* Glycolysis / Gluconeogenesis; Pentose phosphate pathway; Glyoxylate and dicarboxylate metabolism; Butanoate metabolism; Thiamine metabolism
